Benzoxazinoid biosynthesis in Burkholderia sp. (strain CCGE1003)
Subsystem of Path2Models BMID000000141562, a genome-scale metabolic model of Burkholderia sp. (strain CCGE1003). It holds 1 reaction and 3 genes.
The model assigns no subsystems; reactions are grouped by the KEGG pathway of their KEGG reaction, so a group may be only a fragment of its pathway. Arrows are two-way because the pipeline did not curate directions.

1. (1S,2R)-1-C-(indol-3-yl)glycerol 3-phosphate D-glyceraldehyde-3-phosphate-lyase (MNXR5141_i), EC 4.1.2.8, 4.2.1.20
   indole + D-glyceraldehyde 3-phosphate <=> (1S,2R)-1-C-(indol-3-yl)glycerol 3-phosphate(2-)  (intracellular)
   Genes: BC1003_4587 or MetaCyc_GBXV_4664_MONOMER or MetaCyc_GBXV_4662_MONOMER
   KEGG R02340